Organism: Mycobacterium novum. Proteins placed by automatic annotation (unreviewed entries).

Sub-pathway: 2-oxobutanoate from L-threonine
Step 1 of 1: threonine ammonia-lyase (EC 4.3.1.19). Genes: ilvA (MNVM_38830, A0A7I7JUN0)
  L-threonine = 2-oxobutanoate + NH4(+) [RHEA:22108]

Sub-pathway: L-isoleucine from 2-oxobutanoate
Step 1 of 4: acetolactate synthase (EC 2.2.1.6). Genes: ilvB_1 (MNVM_02590, A0A7I7JI72), MNVM_10820 (A0A7I7JL99), ilvH (MNVM_33280, A0A7I7JQU8), ilvB_2 (MNVM_33270, A0A7I7JR05)
  2 pyruvate + H(+) = (2S)-2-acetolactate + CO2 [RHEA:25249]
Step 2 of 4: ketol-acid reductoisomerase (NADP(+)) (EC 1.1.1.86); ketol-acid reductoisomerase [NAD(P)(+)] (EC 1.1.1.383). Genes: ilvC (MNVM_33290, A0A7I7JS59)
  (2R)-2,3-dihydroxy-3-methylbutanoate + NADP(+) = (2S)-2-acetolactate + NADPH + H(+) [RHEA:22068]
  (2R,3R)-2,3-dihydroxy-3-methylpentanoate + NADP(+) = (S)-2-ethyl-2-hydroxy-3-oxobutanoate + NADPH + H(+) [RHEA:13493]
Step 3 of 4: dihydroxy-acid dehydratase (EC 4.2.1.9). Genes: ilvD (MNVM_16650, A0A7I7JMW1)
  (2R,3R)-2,3-dihydroxy-3-methylpentanoate = (S)-3-methyl-2-oxopentanoate + H2O [RHEA:27694]
  (2R)-2,3-dihydroxy-3-methylbutanoate = 3-methyl-2-oxobutanoate + H2O [RHEA:24809]
Step 4 of 4: branched-chain-amino-acid transaminase (EC 2.6.1.42). Genes: ilvE (MNVM_01790, A0A7I7JHY6)
  L-valine + 2-oxoglutarate = 3-methyl-2-oxobutanoate + L-glutamate [RHEA:24813]
  L-leucine + 2-oxoglutarate = 4-methyl-2-oxopentanoate + L-glutamate [RHEA:18321]
  L-isoleucine + 2-oxoglutarate = (S)-3-methyl-2-oxopentanoate + L-glutamate [RHEA:24801]

Pathway: L-isoleucine biosynthesis (amino-acid biosynthesis) in Mycobacterium novum.
